MapMan bin: Chromatin organisation > histone chaperone activities > histone chaperone (NASP)
Species: Zoysia japonica ssp. nagirizaki
Database: MapMan bin assignment (PLAZA 5.0)
Identifier: 12.2.5
Parent bin: Chromatin organisation > histone chaperone activities

Genes assigned to this bin (2):
- Zjn_sc00051.1.g02920.1.am.mkhc
- Zjn_sc00132.1.g00240.1.am.mkhc
